AGORA2 Timonella senegalensis JC301: Pyrimidine catabolism
Organism: Timonella senegalensis JC301
7 reactions and 5 genes.

1. Cytosine Deaminase (CSND), EC 3.5.4.1
   cytosine + H2O + H+ => Ammonium + uracil  (cytosol)
   Genes: HGSM_RS02350

2. Cytidine Deaminase (CYTD), EC 3.5.4.5
   Cytidine + H2O + H+ => Ammonium + Uridine  (cytosol)
   Genes: HGSM_RS08460

3. Deoxycytidine Deaminase (DCYTD), EC 3.5.4.5
   Deoxycytidine + H2O + H+ => Deoxyuridine + Ammonium  (cytosol)
   Genes: HGSM_RS08460

4. DUTP Diphosphatase (DUTPDP), EC 3.6.1.-, 3.6.1.23, 3.6.1.9
   dUTP + H2O => dUMP + H+ + Diphosphate  (cytosol)
   Genes: HGSM_RS06130

5. 5-Methylcytosine aminohydrolase (MCSNAH1r), EC 3.5.4.1
   5-Methylcytosine + H2O + H+ => Ammonium + Thymine  (cytosol)
   Genes: HGSM_RS02350

6. Thymidine Phosphorylase (TMDPP), EC 2.4.2.2, 2.4.2.4
   phosphate + Thymidine <=> 2-Deoxy-D-ribose 1-phosphate + Thymine  (cytosol)
   Genes: HGSM_RS08465

7. P1,P4-Bis(5-nucleosyl)-tetraphosphate nucleotidohydrolase (UP4GH), EC 3.6.1.17
   H2O + P1,P4-Bis(5-uridyl) tetraphosphate; UppppU <=> 2 H+ + UMP + UTP  (cytosol)
   Genes: HGSM_RS05475